One subsystem of EMBL GEMs Catelliglobosispora koreensis DSM 44566, a genome-scale metabolic model of Catelliglobosispora koreensis DSM 44566: 3 reactions and 8 genes.
The model file names no subsystems; reactions are grouped by the subsystem or pathway that their identifiers have in BiGG, VMH, KEGG or MetaCyc, so a group may be only a fragment of its pathway.

1. Acyl-CoA dehydrogenase (butanoyl-CoA), EC 1.3.99.2
   Crotonoyl-CoA + H+ + Nicotinamide adenine dinucleotide - reduced -> Butanoyl-CoA + Nicotinamide adenine dinucleotide  (cytosol)
   Genes: WP_020519520.1 or WP_020520201.1 or WP_020522170.1 or WP_020522748.1

2. Acyl-CoA dehydrogenase (hexanoyl-CoA), EC 1.3.1.44
   H+ + Trans-Hex-2-enoyl-CoA + Nicotinamide adenine dinucleotide - reduced -> Hexanoyl-CoA (n-C6:0CoA) + Nicotinamide adenine dinucleotide  (cytosol)
   Genes: WP_020520201.1 or WP_020522170.1

3. Fatty acid  CoA ligase  tetradecanoate
   ATP + Coenzyme A + Tetradecanoate (n-C14:0) -> AMP + Diphosphate + Tetradecanoyl-CoA (n-C14:0CoA)  (cytosol)
   Genes: WP_020519007.1 or WP_020522589.1 or WP_020523227.1 or WP_083929784.1

Subsystem: Fatty Acid Degradation